A KEGG organism pathway
Organism: Listeria innocua (serotype 6a) (Prokaryotes > Bacteria > Bacilli > Listeria)
Genes are placed on KEGG's reference pathway by orthology. The organism may not use every step.

## Genes
- lin2052: similar to similar to ribosomal protein S1 like protein [K02945]
- rpsB: 30S ribosomal protein S2 [K02967]
- rpsC: ribosomal protein S3 [K02982]
- rpsD: ribosomal protein S4 [K02986]
- rpsE: ribosomal protein S5 [K02988]
- rpsF: ribosomal protein S6 [K02990]
- rpsG: ribosomal protein S7 [K02992]
- rpsH: ribosomal protein S8 [K02994]
- rpsI: ribosomal protein S9 [K02996]
- rpsJ: ribosomal protein S10 [K02946]
- rpsK: ribosomal protein S11 [K02948]
- rpsL: ribosomal protein S12 [K02950]
- rpsM: ribosomal protein S13 [K02952]
- lin1995: similar to ribosomal protein S14 [K02954]
- rpsN: ribosomal protein S14 [K02954]
- rpsO: ribosomal protein S15 [K02956]
- rpsP: ribosomal protein S16 [K02959]
- rpsQ: ribosomal protein S17 [K02961]
- rpsR: ribosomal protein S18 [K02963]
- rpsS: ribosomal protein S19 [K02965]
- rpsT: ribosomal protein S20 [K02968]
- rpsU: 30S ribosomal protein S21 [K02970]
- rplA: ribosomal protein L1 [K02863]
- rplB: ribosomal protein L2 [K02886]
- rplC: ribosomal protein L3 [K02906]
- rplD: ribosomal protein L4 [K02926]
- rplE: ribosomal protein L5 [K02931]
- rplF: ribosomal protein L6 [K02933]
- rplL: ribosomal protein L12 [K02935]
- rplI: 50S ribosomal protein L9 [K02939]
- rplJ: ribosomal protein L10 [K02864]
- rplK: ribosomal protein L11 [K02867]
- rplM: ribosomal protein L13 [K02871]
- rplN: ribosomal protein L14 [K02874]
- rplO: ribosomal protein L15 [K02876]
- rplP: ribosomal protein L16 [K02878]
- rplQ: ribosomal protein L17 [K02879]
- rplR: ribosomal protein L18 [K02881]
- rplS: ribosomal protein L19 [K02884]
- rplT: ribosomal protein L20 [K02887]
- rplU: ribosomal protein L21 [K02888]
- rplV: ribosomal protein L22 [K02890]
- rplW: ribosomal protein L23 [K02892]
- rplX: ribosomal protein L24 [K02895]
- ctc: similar to B. subtilis general stress protein [K02897]
- rpmA: ribosomal protein L27 [K02899]
- rpmB: ribosomal protein L28 [K02902]
- rpmC: ribosomal protein L29 [K02904]
- rpmD: ribosomal protein L30 [K02907]
- rpmE: ribosomal protein L31 [K02909]
- rpmF.2: ribosomal protein L32 [K02911]
- rpmF.1: ribosomal protein L32 [K02911]
- rpmG: ribosomal protein L33 [K02913]
- lin0276: 50S ribosomal protein [K02913]
- rpmH: ribosomal protein L34 [K02914]
- rpmI: ribosomal protein L35 [K02916]
- rpmJ: ribosomal protein L36 [K02919]
- rRNA-16s-2: rRNA-16s [K01977]
- rRNA-16s-1: rRNA-16s [K01977]
- rRNA-16s-3: rRNA-16s [K01977]
- rRNA-16s-4: rRNA-16s [K01977]
- rRNA-16s-5: rRNA-16s [K01977]
- rRNA-16s-6: rRNA-16s [K01977]
- rRNA-23s-1: rRNA-23s [K01980]
- rRNA-23s-2: rRNA-23s [K01980]
- rRNA-23s-3: rRNA-23s [K01980]
- rRNA-23s-4: rRNA-23s [K01980]
- rRNA-23s-5: rRNA-23s [K01980]
- rRNA-23s-6: rRNA-23s [K01980]
- rRNA-5s-1: rRNA-5s [K01985]
- rRNA-5s-2: rRNA-5s [K01985]
- rRNA-5s-3: rRNA-5s [K01985]
- rRNA-5s-4: rRNA-5s [K01985]
- rRNA-5s-5: rRNA-5s [K01985]
- rRNA-5s-6: rRNA-5s [K01985]

The pathway described above: Ribosome - Listeria innocua (serotype 6a)
KEGG pathway lin03010
Class: Genetic Information Processing > Translation
